# DNA damage response > homologous recombination repair (HR) > Smc5-Smc6 complex > NSE2-SMC5-SMC6 subcomplex > SUMO-ligase component HYP2/NSE2

Organism: Lactuca sativa
Source: MapMan bin assignment (PLAZA 5.0)

Genes assigned to this bin (1):
- Lsat_1_v5_gn_5_127501

Identifier: 14.3.6.1.3
Parent bin: DNA damage response > homologous recombination repair (HR) > Smc5-Smc6 complex > NSE2-SMC5-SMC6 subcomplex
